A KEGG organism pathway
Organism: Coccinella septempunctata (seven-spotted ladybird) (Eukaryotes > Animals > Insects > Coleoptera)
The steps and any description are KEGG's general ones. This genome's genes are matched to them by orthology.

Reaction sequence 1:
(1) Palmitoyl-CoA => 3-Dehydrosphinganine. Palmitoyl-CoA + L-Serine <=> 3-Dehydrosphinganine + CoA + CO2 (R01281, EC 2.3.1.50). Catalysed by serine palmitoyltransferase: Spt-I (123320119), lace (123310501).
(2) 3-Dehydrosphinganine => Sphinganine. Sphinganine + NADP+ <=> 3-Dehydrosphinganine + NADPH + H+ (R02978, EC 1.1.1.102). Catalysed by 3-dehydrosphinganine reductase: 123321786.
(3) Sphinganine => Dihydroceramide. Acyl-CoA + Sphinganine <=> CoA + Dihydroceramide (R06517, EC 2.3.1.291). Catalysed by sphingoid base N-palmitoyltransferase: 123320817.
(4) Dihydroceramide => N-Acylsphingosine. Dihydroceramide + 2 Ferrocytochrome b5 + Oxygen + 2 H+ <=> N-Acylsphingosine + 2 Ferricytochrome b5 + 2 H2O (R06519, EC 1.14.19.17). Catalysed by sphingolipid 4-desaturase/C4-monooxygenase: ifc (123319990).
(5) N-Acylsphingosine => Sphingosine. N-Acylsphingosine + H2O <=> Fatty acid + Sphingosine (R01494, EC 3.5.1.23). Catalysed by neutral ceramidase: 123318878.

Reaction sequence 2:
(1) Sphingosine => Sphingosine 1-phosphate. Sphingosine + ATP <=> Sphingosine 1-phosphate + ADP (R01926, EC 2.7.1.91). Catalysed by sphingosine kinase: 123322922.
(2) Sphingosine 1-phosphate => Ethanolamine phosphate. Sphingosine 1-phosphate <=> Ethanolamine phosphate + Hexadecenal (R06516, EC 4.1.2.27). Catalysed by sphinganine-1-phosphate aldolase: 123314712.

Further reactions:
N-Acylsphingosine => Glucosylceramide. UDP-glucose + N-Acylsphingosine <=> UDP + Glucosylceramide (R01497, EC 2.4.1.80). Catalysed by ceramide glucosyltransferase: 123312046, 123321321.
Dihydroceramide => Sphinganine. Dihydroceramide + H2O <=> Fatty acid + Sphinganine (R06518, EC 3.5.1.23). Catalysed by neutral ceramidase: 123318878.
Sphinganine => Sphinganine 1-phosphate. ATP + Sphinganine <=> ADP + Sphinganine 1-phosphate (R02976, EC 2.7.1.91). Catalysed by sphingosine kinase: 123322922.
Sphinganine 1-phosphate => Ethanolamine phosphate. Sphinganine 1-phosphate <=> Ethanolamine phosphate + Hexadecanal (R02464, EC 4.1.2.27). Catalysed by sphinganine-1-phosphate aldolase: 123314712.
Sphinganine 1-phosphate => Sphinganine. Sphinganine 1-phosphate + H2O <=> Sphinganine + Orthophosphate (R06520, EC 3.1.3.4). Catalysed by phospholipid phosphatase: 123307432, 123307588; sphingosine-1-phosphate phosphatase 1: 123313700.
Phytoceramide => Phytosphingosine. Phytoceramide + H2O <=> Fatty acid + Phytosphingosine (R06528, EC 3.5.1.23). Catalysed by neutral ceramidase: 123318878.
N-Acylsphingosine => Ceramide 1-phosphate. ATP + N-Acylsphingosine <=> ADP + Ceramide 1-phosphate (R01495, EC 2.7.1.138). Catalysed by ceramide kinase: 123321341.
Ceramide 1-phosphate => N-Acylsphingosine. Ceramide 1-phosphate + H2O <=> N-Acylsphingosine + Orthophosphate (R06522, EC 3.1.3.4). Catalysed by phospholipid phosphatase: 123307432, 123307588; sphingosine-1-phosphate phosphatase 1: 123313700.
N-Acylsphingosine => Ceramide phosphoethanolamine. CDP-ethanolamine + N-Acylsphingosine <=> CMP + Ceramide phosphoethanolamine (R01503, EC 2.7.8.48). Catalysed by ceramide phosphoethanolamine synthase: Cpes (123322866).
Sphingomyelin => N-Acylsphingosine. Sphingomyelin + H2O <=> N-Acylsphingosine + Choline phosphate (R02541, EC 3.1.4.12). Catalysed by sphingomyelin phosphodiesterase: 123315804, 123316157, 123309883; sphingomyelin phosphodiesterase 2: 123312525; sphingomyelin phosphodiesterase 4: 123313717.
N-Acylsphingosine <=> Sphingomyelin. N-Acylsphingosine + Phosphatidylcholine <=> Sphingomyelin + 1,2-Diacyl-sn-glycerol (R08969, EC 2.7.8.27). Catalysed by sphingomyelin synthase / ceramide phosphoethanolamine synthase / phosphatidylethanolamine phospholipase C: 123307809.
N-Acylsphingosine => Ceramide phosphoethanolamine. Phosphatidylethanolamine + N-Acylsphingosine <=> Ceramide phosphoethanolamine + 1,2-Diacyl-sn-glycerol (R13541, EC 2.7.8.48). Catalysed by sphingomyelin synthase / ceramide phosphoethanolamine synthase / phosphatidylethanolamine phospholipase C: 123307809.
Sphingosine => N-Acylsphingosine. Acyl-CoA + Sphingosine <=> CoA + N-Acylsphingosine (R01496, EC 2.3.1.291). Catalysed by sphingoid base N-palmitoyltransferase: 123320817.
Glucosylceramide => N-Acylsphingosine. Glucosylceramide + H2O <=> D-Glucose + N-Acylsphingosine (R01498, EC 3.2.1.45). Catalysed by glucosylceramidase: 123308707; non-lysosomal glucosylceramidase: 123306392.
Gangliotriaosylceramide-II3 sulfate => Lactosylceramide sulfate. Gangliotriaosylceramide-II3 sulfate + H2O <=> Lactosylceramide sulfate + N-Acetyl-D-galactosamine (R12963, EC 3.2.1.52). Catalysed by hexosaminidase: Hexo1 (123306773), Hexo2 (123314962), 123307893.
Sphingosine 1-phosphate => Sphingosine. Sphingosine 1-phosphate + H2O <=> Sphingosine + Orthophosphate (R06521, EC 3.1.3.4). Catalysed by phospholipid phosphatase: 123307432, 123307588; sphingosine-1-phosphate phosphatase 1: 123313700.
Globoside => alpha-D-Galactosyl-(1->4)-beta-D-galactosyl-(1->4)-beta-D-glucosyl-(1<->1)-ceramide. alpha-D-Galactosyl-(1->4)-beta-D-galactosyl-(1->4)-beta-D-glucosyl-(1<->1)-ceramide + N-Acetyl-D-galactosamine <=> Globoside + H2O (R04184, EC 3.2.1.52). Catalysed by hexosaminidase: Hexo1, Hexo2, 123307893.
N-Acetyl-D-galactosaminyl-(N-acetylneuraminyl)-D-galactosyl-D-glucosylceramide => GM3. N-Acetyl-D-galactosaminyl-(N-acetylneuraminyl)-D-galactosyl-D-glucosylceramide + H2O <=> GM3 + N-Acetyl-D-galactosamine (R04586, EC 3.2.1.52). Catalysed by hexosaminidase: Hexo1, Hexo2, 123307893.
GA2 => Lactosylceramide. GA2 + H2O <=> Lactosylceramide + N-Acetyl-D-galactosamine (R03492, EC 3.2.1.52). Catalysed by hexosaminidase: Hexo1, Hexo2, 123307893.
D-Glucosylsphingosine => Sphingosine. D-Glucosylsphingosine + H2O <=> D-Glucose + Sphingosine (R13178, EC 3.2.1.45). Catalysed by glucosylceramidase: 123308707; non-lysosomal glucosylceramidase: 123306392.

Other genes on the map:
Sap-r (123318420): prosaposin isoform X1 [K12382]

Name of this pathway: Sphingolipid metabolism - Coccinella septempunctata (seven-spotted ladybird)
KEGG pathway cset00600
Class: Metabolism > Lipid metabolism

Modules complete in this genome:
Sphingosine biosynthesis (M00099)
Sphingosine degradation (M00100)
Ceramide biosynthesis (M00094)
